Organism: Miltoncostaea marina SCSIO 60955, genome GCF_018141525.1 (Actinomycetota); 4 of 5 orthologous groups of one pathway present.

- DeoD, Purine-nucleoside phosphorylase (COG0813; EC 2.4.2.1): ITJ85_RS03880 (WP_217915046.1, 253 aa)
  (1) a purine D-ribonucleoside + phosphate = a purine nucleobase + alpha-D-ribose 1-phosphate. (2) a purine 2'-deoxy-D-ribonucleoside + phosphate = a purine nucleobase + 2-deoxy-alpha-D-ribose 1-phosphate
- XapA, Purine nucleoside phosphorylase (COG0005; EC 2.4.2.1): ITJ85_RS05485 (WP_217915349.1, 266 aa)
  (1) a purine D-ribonucleoside + phosphate = a purine nucleobase + alpha-D-ribose 1-phosphate. (2) a purine 2'-deoxy-D-ribonucleoside + phosphate = a purine nucleobase + 2-deoxy-alpha-D-ribose 1-phosphate
- Apt, Adenine/guanine phosphoribosyltransferases (COG0503; EC 2.4.2.7): ITJ85_RS09225 (WP_217912810.1, 182 aa)
  AMP + diphosphate = 5-phospho-alpha-D-ribose 1-diphosphate + adenine
- HptA, Hypoxanthine-guanine phosphoribosyltransferase (COG0634; EC 2.4.2.8): ITJ85_RS03890 (WP_217915048.1, 178 aa)
  IMP + diphosphate = hypoxanthine + 5-phospho-alpha-D-ribose 1-diphosphate
Not found in this genome: Hpt1 (COG2236)

Pathway or system: Purine salvage.
